Lelliottia_amnigena_S47_bc47__testmultiplegenomes_RAST_fbamodel_SEED_model (TheMEMOLab/SalmonMicrobialGenomeAtlas_SMGA): Purine metabolism
Organism: Lelliottia amnigena
81 reactions and 74 genes.
The model file names no subsystems; reactions are grouped by the subsystem or pathway that their identifiers have in BiGG, VMH, KEGG or MetaCyc, so a group may be only a fragment of its pathway.

- ATP + AMP + H+ <=> 2 ADP in the cytosol_0. ATP:AMP phosphotransferase (EC 2.7.4.3), encoded by Lelliottia_amnigena_S47_bc47__testmultiplegenomes.RAST.CDS.2770.
- ATP + Sulfate <=> PPi + APS in the cytosol_0. ATP:sulfate adenylyltransferase (EC 2.7.7.4), encoded by Lelliottia_amnigena_S47_bc47__testmultiplegenomes.RAST.CDS.5002 or Lelliottia_amnigena_S47_bc47__testmultiplegenomes.RAST.CDS.5003.
- ATP + APS => ADP + 3-phosphoadenylylsulfate + H+ in the cytosol_0. ATP:adenylylsulfate 3'-phosphotransferase (EC 2.7.1.25), encoded by Lelliottia_amnigena_S47_bc47__testmultiplegenomes.RAST.CDS.5004.
- H2O + XTP => PPi + 2 H+ + XMP in the cytosol_0. XTP pyrophosphohydrolase (EC 3.6.1.-, 3.6.1.19, 3.6.1.66), encoded by Lelliottia_amnigena_S47_bc47__testmultiplegenomes.RAST.CDS.4825.
- H2O + ATP + L-Glutamine + XMP => PPi + AMP + L-Glutamate + 3 H+ + GMP in the cytosol_0. Xanthosine-5'-phosphate:L-glutamine amido-ligase (AMP-forming) (EC 6.3.5.2), encoded by Lelliottia_amnigena_S47_bc47__testmultiplegenomes.RAST.CDS.162 or Lelliottia_amnigena_S47_bc47__testmultiplegenomes.RAST.CDS.162.
- NADPH + 2 H+ + GMP => NADP + NH3 + IMP in the cytosol_0. inosine 5 phosphate NADP plus oxidoreductase aminating (EC 1.6.6.8, 1.7.1.7), encoded by Lelliottia_amnigena_S47_bc47__testmultiplegenomes.RAST.CDS.3091.
- GTP + L-Aspartate + IMP => Phosphate + GDP + 2 H+ + Adenylosuccinate in the cytosol_0. IMP:L-aspartate ligase (GDP-forming) (EC 6.3.4.4), encoded by Lelliottia_amnigena_S47_bc47__testmultiplegenomes.RAST.CDS.3441.
- Adenylosuccinate <=> AMP + Fumarate in the cytosol_0. N6 1 2 dicarboxyethylAMP AMP lyase fumarate forming (EC 4.3.2.2), encoded by Lelliottia_amnigena_S47_bc47__testmultiplegenomes.RAST.CDS.2029 or Lelliottia_amnigena_S47_bc47__testmultiplegenomes.RAST.CDS.2029.
- SAICAR <=> H+ + Fumarate + AICAR in the cytosol_0. 1 5 Phosphoribosyl 5 amino 4 N succinocarboxamide imidazole AMP lyase (EC 4.3.2.2), encoded by Lelliottia_amnigena_S47_bc47__testmultiplegenomes.RAST.CDS.2029.
- PPi + H+ + AICAR <=> PRPP + 5-Amino-4-imidazolecarboxyamide in the cytosol_0. 1 5 Phosphoribosyl 5 amino 4 imidazolecarboxamide pyrophosphate phosphoribosyltransferase (EC 2.4.2.7), encoded by Lelliottia_amnigena_S47_bc47__testmultiplegenomes.RAST.CDS.2775.
- PRPP + HYXN => PPi + H+ + IMP in the cytosol_0. IMP diphosphate phospho D ribosyltransferase (EC 2.4.2.8), encoded by Lelliottia_amnigena_S47_bc47__testmultiplegenomes.RAST.CDS.3060.
- H2O + IMP => Phosphate + Inosine in the cytosol_0. Inosine 5'-monophosphate phosphohydrolase (EC 3.1.3.5, 3.1.3.99), encoded by Lelliottia_amnigena_S47_bc47__testmultiplegenomes.RAST.CDS.5010 or (Lelliottia_amnigena_S47_bc47__testmultiplegenomes.RAST.CDS.2319 or Lelliottia_amnigena_S47_bc47__testmultiplegenomes.RAST.CDS.2317 or Lelliottia_amnigena_S47_bc47__testmultiplegenomes.RAST.CDS.2318 or Lelliottia_amnigena_S47_bc47__testmultiplegenomes.RAST.CDS.2764) or (Lelliottia_amnigena_S47_bc47__testmultiplegenomes.RAST.CDS.4077 or Lelliottia_amnigena_S47_bc47__testmultiplegenomes.RAST.CDS.171 or Lelliottia_amnigena_S47_bc47__testmultiplegenomes.RAST.CDS.5010).
- Phosphate + Inosine <=> HYXN + Ribose 1-phosphate in the cytosol_0. inosine phosphate alpha D ribosyltransferase (EC 2.4.2.1, 2.4.2.15), encoded by Lelliottia_amnigena_S47_bc47__testmultiplegenomes.RAST.CDS.3219.
- Phosphate + Deoxyinosine <=> HYXN + deoxyribose-1-phosphate in the cytosol_0. Deoxyinosine:orthophosphate ribosyltransferase (EC 2.4.2.1, 2.4.2.4), encoded by Lelliottia_amnigena_S47_bc47__testmultiplegenomes.RAST.CDS.3219.
- Phosphate + Deoxyadenosine <=> Adenine + deoxyribose-1-phosphate in the cytosol_0. Deoxyadenosine:orthophosphate ribosyltransferase (EC 2.4.2.1), encoded by Lelliottia_amnigena_S47_bc47__testmultiplegenomes.RAST.CDS.3219.
- H2O + AMP <=> ribose-5-phosphate + Adenine in the cytosol_0. AMP phosphoribohydrolase (EC 3.2.2.4), encoded by Lelliottia_amnigena_S47_bc47__testmultiplegenomes.RAST.CDS.585 or Lelliottia_amnigena_S47_bc47__testmultiplegenomes.RAST.CDS.586.
- PRPP + Adenine => PPi + AMP + H+ in the cytosol_0. AMP diphosphate phospho D ribosyltransferase (EC 2.4.2.7, 2.4.2.8), encoded by Lelliottia_amnigena_S47_bc47__testmultiplegenomes.RAST.CDS.2775.
- Phosphate + Adenosine <=> Adenine + Ribose 1-phosphate in the cytosol_0. Adenosine phosphate alpha D ribosyltransferase (EC 2.4.2.1), encoded by Lelliottia_amnigena_S47_bc47__testmultiplegenomes.RAST.CDS.3219.
- Phosphate + Guanosine <=> Guanine + Ribose 1-phosphate in the cytosol_0. guanosine phosphate alpha D ribosyltransferase (EC 2.4.2.1, 2.4.2.15), encoded by Lelliottia_amnigena_S47_bc47__testmultiplegenomes.RAST.CDS.3219.
- PRPP + Guanine => PPi + H+ + GMP in the cytosol_0. GMP diphosphate 5 phospho alpha D ribosyltransferase (EC 2.4.2.22, 2.4.2.7, 2.4.2.8), encoded by Lelliottia_amnigena_S47_bc47__testmultiplegenomes.RAST.CDS.3060 or Lelliottia_amnigena_S47_bc47__testmultiplegenomes.RAST.CDS.2956.
- H2O + GMP => Phosphate + Guanosine in the cytosol_0. Guanosine 5'-monophosphate phosphohydrolase (EC 3.1.3.5), encoded by Lelliottia_amnigena_S47_bc47__testmultiplegenomes.RAST.CDS.5010 or (Lelliottia_amnigena_S47_bc47__testmultiplegenomes.RAST.CDS.2764 or Lelliottia_amnigena_S47_bc47__testmultiplegenomes.RAST.CDS.2318 or Lelliottia_amnigena_S47_bc47__testmultiplegenomes.RAST.CDS.2317 or Lelliottia_amnigena_S47_bc47__testmultiplegenomes.RAST.CDS.2319) or (Lelliottia_amnigena_S47_bc47__testmultiplegenomes.RAST.CDS.171 or Lelliottia_amnigena_S47_bc47__testmultiplegenomes.RAST.CDS.5010 or Lelliottia_amnigena_S47_bc47__testmultiplegenomes.RAST.CDS.4077).
- ATP + Guanosine => ADP + H+ + GMP in the cytosol_0. ATP guanosine 5 phosphotransferase (EC 2.7.1.73), encoded by Lelliottia_amnigena_S47_bc47__testmultiplegenomes.RAST.CDS.2767 or Lelliottia_amnigena_S47_bc47__testmultiplegenomes.RAST.CDS.2768.
- ATP + H+ + GMP <=> ADP + GDP in the cytosol_0. ATP GMP phosphotransferase (EC 2.7.4.8), encoded by Lelliottia_amnigena_S47_bc47__testmultiplegenomes.RAST.CDS.3767.
- Phosphate + Deoxyguanosine <=> Guanine + deoxyribose-1-phosphate in the cytosol_0. Deoxyguanosine:orthophosphate ribosyltransferase (EC 2.4.2.1, 2.4.2.4), encoded by Lelliottia_amnigena_S47_bc47__testmultiplegenomes.RAST.CDS.3219.
- H2O + H+ + Guanine => NH3 + XAN in the cytosol_0. Guanine aminohydrolase (EC 3.5.4.3), encoded by Lelliottia_amnigena_S47_bc47__testmultiplegenomes.RAST.CDS.4197.
- PRPP + XAN => PPi + H+ + XMP in the cytosol_0. XMP:pyrophosphate phosphoribosyltransferase (EC 2.4.2.22, 2.4.2.8), encoded by Lelliottia_amnigena_S47_bc47__testmultiplegenomes.RAST.CDS.2956.
- H2O + XMP => Phosphate + Xanthosine in the cytosol_0. Xanthosine 5'-phosphate phosphohydrolase (EC 3.1.3.5), encoded by Lelliottia_amnigena_S47_bc47__testmultiplegenomes.RAST.CDS.5010 or (Lelliottia_amnigena_S47_bc47__testmultiplegenomes.RAST.CDS.2319 or Lelliottia_amnigena_S47_bc47__testmultiplegenomes.RAST.CDS.2317 or Lelliottia_amnigena_S47_bc47__testmultiplegenomes.RAST.CDS.2764 or Lelliottia_amnigena_S47_bc47__testmultiplegenomes.RAST.CDS.2318) or (Lelliottia_amnigena_S47_bc47__testmultiplegenomes.RAST.CDS.4077 or Lelliottia_amnigena_S47_bc47__testmultiplegenomes.RAST.CDS.5010 or Lelliottia_amnigena_S47_bc47__testmultiplegenomes.RAST.CDS.171).
- Phosphate + Xanthosine <=> XAN + Ribose 1-phosphate in the cytosol_0. Xanthosine:orthophosphate ribosyltransferase (EC 2.4.2.-, 2.4.2.1), encoded by Lelliottia_amnigena_S47_bc47__testmultiplegenomes.RAST.CDS.3219.
- H2O + NAD + IMP <=> NADH + H+ + XMP in the cytosol_0. IMP:NAD+ oxidoreductase (EC 1.1.1.205), encoded by Lelliottia_amnigena_S47_bc47__testmultiplegenomes.RAST.CDS.161.
- ATP + Inosine => ADP + H+ + IMP in the cytosol_0. ATP:inosine 5'-phosphotransferase (EC 2.7.1.73), encoded by Lelliottia_amnigena_S47_bc47__testmultiplegenomes.RAST.CDS.2768 or Lelliottia_amnigena_S47_bc47__testmultiplegenomes.RAST.CDS.2767.
- H2O + IMP <=> FAICAR in the cytosol_0. IMP 1,2-hydrolase (decyclizing) (EC 2.1.2.3, 3.5.4.10), encoded by Lelliottia_amnigena_S47_bc47__testmultiplegenomes.RAST.CDS.3612.
- 10-Formyltetrahydrofolate + AICAR <=> Tetrahydrofolate + FAICAR in the cytosol_0. 10 Formyltetrahydrofolate 5 phosphoribosyl 5 amino 4 imidazolecarboxamide formyltransferase (EC 2.1.2.3), encoded by Lelliottia_amnigena_S47_bc47__testmultiplegenomes.RAST.CDS.3612.
- 10-Formyltetrahydrofolate + GAR <=> H+ + Tetrahydrofolate + N-Formyl-GAR in the cytosol_0. 10 Formyltetrahydrofolate 5 phosphoribosylglycinamide formyltransferase (EC 2.1.2.2), encoded by Lelliottia_amnigena_S47_bc47__testmultiplegenomes.RAST.CDS.173.
- H2O + ATP + L-Glutamine + N-Formyl-GAR => ADP + Phosphate + L-Glutamate + H+ + 5'-Phosphoribosylformylglycinamidine in the cytosol_0. 5 Phosphoribosylformylglycinamide L glutamine amido ligase ADP forming (EC 6.3.5.3), encoded by (Lelliottia_amnigena_S47_bc47__testmultiplegenomes.RAST.CDS.110 or Lelliottia_amnigena_S47_bc47__testmultiplegenomes.RAST.CDS.109) and (Lelliottia_amnigena_S47_bc47__testmultiplegenomes.RAST.CDS.110 or Lelliottia_amnigena_S47_bc47__testmultiplegenomes.RAST.CDS.109).
- ATP + 5'-Phosphoribosylformylglycinamidine => ADP + Phosphate + H+ + AIR in the cytosol_0. 2 Formamido N1 5 phosphoribosylacetamidine cyclo ligase ADP forming (EC 6.3.3.1), encoded by Lelliottia_amnigena_S47_bc47__testmultiplegenomes.RAST.CDS.175 or Lelliottia_amnigena_S47_bc47__testmultiplegenomes.RAST.CDS.174.
- ATP + H2CO3 + AIR => ADP + Phosphate + H+ + 5-phosphoribosyl-5-carboxyaminoimidazole in the cytosol_0. 5 amino 1 5 phospho D ribosylimidazole carbon dioxide ligase ADP forming (EC 6.3.4.18), encoded by Lelliottia_amnigena_S47_bc47__testmultiplegenomes.RAST.CDS.2742.
- 5-phosphoribosyl-5-carboxyaminoimidazole <=> 5'-Phosphoribosyl-4-carboxy-5-aminoimidazole in the cytosol_0. 5-carboxyamino-1-(5-phospho-D-ribosyl)imidazole carboxymutase (EC 5.4.99.18), encoded by Lelliottia_amnigena_S47_bc47__testmultiplegenomes.RAST.CDS.2741.
- ATP + L-Aspartate + 5'-Phosphoribosyl-4-carboxy-5-aminoimidazole => ADP + Phosphate + H+ + SAICAR in the cytosol_0. 1 5 Phosphoribosyl 5 amino 4 carboxyimidazole L aspartate ligase ADP forming (EC 6.3.2.6), encoded by Lelliottia_amnigena_S47_bc47__testmultiplegenomes.RAST.CDS.191.
- H2O + L-Glutamine + PRPP => PPi + L-Glutamate + H+ + 5-Phosphoribosylamine in the cytosol_0. 5 phosphoribosylamine diphosphate phospho alpha D ribosyltransferase glutamate amidating (EC 2.4.2.14), encoded by Lelliottia_amnigena_S47_bc47__testmultiplegenomes.RAST.CDS.287 or Lelliottia_amnigena_S47_bc47__testmultiplegenomes.RAST.CDS.288.
- ATP + Glycine + 5-Phosphoribosylamine => ADP + Phosphate + H+ + GAR in the cytosol_0. 5-Phospho-D-ribosylamine:glycine ligase (ADP-forming) (EC 6.3.4.13), encoded by Lelliottia_amnigena_S47_bc47__testmultiplegenomes.RAST.CDS.3613.
- GTP + trdrd => H2O + dGTP + trdox in the cytosol_0. 2 Deoxyguanosine 5 triphosphate oxydized thioredoxin 2 oxidoreductase (EC 1.17.4.2), encoded by Lelliottia_amnigena_S47_bc47__testmultiplegenomes.RAST.CDS.3363.
- Pyruvate + dGTP <=> Phosphoenolpyruvate + H+ + dGDP in the cytosol_0. dGTP pyruvate 2 O phosphotransferase (EC 2.7.1.40), encoded by Lelliottia_amnigena_S47_bc47__testmultiplegenomes.RAST.CDS.1851 or Lelliottia_amnigena_S47_bc47__testmultiplegenomes.RAST.CDS.843.
- Pyruvate + dATP <=> Phosphoenolpyruvate + H+ + dADP in the cytosol_0. dATP pyruvate 2 O phosphotransferase (EC 2.7.1.40), encoded by Lelliottia_amnigena_S47_bc47__testmultiplegenomes.RAST.CDS.1851 or Lelliottia_amnigena_S47_bc47__testmultiplegenomes.RAST.CDS.843.
- ATP + H+ + dAMP <=> ADP + dADP in the cytosol_0. ATP dAMP phosphotransferase (EC 2.7.4.11, 2.7.4.3), encoded by Lelliottia_amnigena_S47_bc47__testmultiplegenomes.RAST.CDS.2770.
- ATP + dADP <=> ADP + dATP in the cytosol_0. ATP dADP phosphotransferase (EC 2.7.4.6), encoded by Lelliottia_amnigena_S47_bc47__testmultiplegenomes.RAST.CDS.150.
- ATP + H+ + dGMP <=> ADP + dGDP in the cytosol_0. ATP:(d)GMP phosphotransferase (EC 2.7.4.12, 2.7.4.8), encoded by Lelliottia_amnigena_S47_bc47__testmultiplegenomes.RAST.CDS.3767.
- ATP + dGDP <=> ADP + dGTP in the cytosol_0. ATP dGDP phosphotransferase (EC 2.7.4.6), encoded by Lelliottia_amnigena_S47_bc47__testmultiplegenomes.RAST.CDS.150.
- H2O + dGTP <=> Deoxyguanosine + Triphosphate in the cytosol_0. dGTP triphosphohydrolase (EC 3.1.5.1), encoded by Lelliottia_amnigena_S47_bc47__testmultiplegenomes.RAST.CDS.3030.
- H2O + dGTP => PPi + 2 H+ + dGMP in the cytosol_0. 2 Deoxyguanosine 5 triphosphate diphosphohydrolase (EC 3.6.1.-, 3.6.1.19), encoded by Lelliottia_amnigena_S47_bc47__testmultiplegenomes.RAST.CDS.4985.
- H2O + dGMP => Phosphate + Deoxyguanosine in the cytosol_0. 2'-Deoxyguanosine 5'-monophosphate phosphohydrolase (EC 3.1.3.5), encoded by (Lelliottia_amnigena_S47_bc47__testmultiplegenomes.RAST.CDS.4077 or Lelliottia_amnigena_S47_bc47__testmultiplegenomes.RAST.CDS.171 or Lelliottia_amnigena_S47_bc47__testmultiplegenomes.RAST.CDS.5010) or Lelliottia_amnigena_S47_bc47__testmultiplegenomes.RAST.CDS.5010 or (Lelliottia_amnigena_S47_bc47__testmultiplegenomes.RAST.CDS.2318 or Lelliottia_amnigena_S47_bc47__testmultiplegenomes.RAST.CDS.2764 or Lelliottia_amnigena_S47_bc47__testmultiplegenomes.RAST.CDS.2317 or Lelliottia_amnigena_S47_bc47__testmultiplegenomes.RAST.CDS.2319).
- ATP + GDP <=> ADP + GTP in the cytosol_0. ATP GDP phosphotransferase (EC 2.7.4.6), encoded by Lelliottia_amnigena_S47_bc47__testmultiplegenomes.RAST.CDS.150.
- H2O + AMP => Phosphate + Adenosine in the cytosol_0. Adenosine 5'-monophosphate phosphohydrolase (EC 3.1.3.5), encoded by (Lelliottia_amnigena_S47_bc47__testmultiplegenomes.RAST.CDS.2532 or Lelliottia_amnigena_S47_bc47__testmultiplegenomes.RAST.CDS.2533) or Lelliottia_amnigena_S47_bc47__testmultiplegenomes.RAST.CDS.4311 or Lelliottia_amnigena_S47_bc47__testmultiplegenomes.RAST.CDS.5010 or (Lelliottia_amnigena_S47_bc47__testmultiplegenomes.RAST.CDS.2317 or Lelliottia_amnigena_S47_bc47__testmultiplegenomes.RAST.CDS.2319 or Lelliottia_amnigena_S47_bc47__testmultiplegenomes.RAST.CDS.2764 or Lelliottia_amnigena_S47_bc47__testmultiplegenomes.RAST.CDS.2318).
- H2O + H+ + Adenosine => NH3 + Inosine in the cytosol_0. Adenosine aminohydrolase (EC 3.5.4.4), encoded by Lelliottia_amnigena_S47_bc47__testmultiplegenomes.RAST.CDS.1781.
- H2O + AppppA => 2 ADP in the cytosol_0. P1 P4 bis5 adenosyl tetraphosphate nucleotidebisphosphohydrolase (EC 3.6.1.41), encoded by Lelliottia_amnigena_S47_bc47__testmultiplegenomes.RAST.CDS.3155.
- H2O + GDP => Phosphate + 2 H+ + GMP in the cytosol_0. GDP phosphohydrolase (EC 3.6.1.42, 3.6.1.5, 3.6.1.6), encoded by Lelliottia_amnigena_S47_bc47__testmultiplegenomes.RAST.CDS.3733.
- H2O + ADPribose => AMP + 2 H+ + ribose-5-phosphate in the cytosol_0. ADPribose ribophosphohydrolase (EC 3.6.1.-, 3.6.1.13, 3.6.1.21), encoded by Lelliottia_amnigena_S47_bc47__testmultiplegenomes.RAST.CDS.4687.
- ADP + trdrd => H2O + dADP + trdox in the cytosol_0. 2 Deoxyadenosine 5 diphosphate oxidized thioredoxin 2 oxidoreductase (EC 1.17.4.1), encoded by (Lelliottia_amnigena_S47_bc47__testmultiplegenomes.RAST.CDS.5076 and Lelliottia_amnigena_S47_bc47__testmultiplegenomes.RAST.CDS.5077 and Lelliottia_amnigena_S47_bc47__testmultiplegenomes.RAST.CDS.5078) or Lelliottia_amnigena_S47_bc47__testmultiplegenomes.RAST.CDS.357 or Lelliottia_amnigena_S47_bc47__testmultiplegenomes.RAST.CDS.358.
- Pyruvate + GTP => GDP + Phosphoenolpyruvate + H+ in the cytosol_0. GTP pyruvate 2 O phosphotransferase (EC 2.7.1.40), encoded by Lelliottia_amnigena_S47_bc47__testmultiplegenomes.RAST.CDS.843 or Lelliottia_amnigena_S47_bc47__testmultiplegenomes.RAST.CDS.1851.
- ATP + GTP => AMP + 2 H+ + Guanosine 5'-triphosphate,3'-diphosphate in the cytosol_0. ATP GTP 3 diphosphotransferase (EC 2.7.6.5), encoded by Lelliottia_amnigena_S47_bc47__testmultiplegenomes.RAST.CDS.4984 or Lelliottia_amnigena_S47_bc47__testmultiplegenomes.RAST.CDS.3769.
- H2O + Guanosine 5'-triphosphate,3'-diphosphate => Phosphate + H+ + Guanosine 3',5'-bis(diphosphate) in the cytosol_0. Guanosine 3'-diphosphate 5'-triphosphate 5'-phosphohydrolase (EC 3.6.1.11, 3.6.1.40), encoded by Lelliottia_amnigena_S47_bc47__testmultiplegenomes.RAST.CDS.4077.
- H2O + Guanosine 3',5'-bis(diphosphate) => PPi + GDP in the cytosol_0. guanosine 3 5 bisdiphosphate 3 diphosphohydrolase (EC 3.1.7.2), encoded by Lelliottia_amnigena_S47_bc47__testmultiplegenomes.RAST.CDS.3769.
- ATP => PPi + H+ + cAMP in the cytosol_0. ATP diphosphate lyase cyclizing 3 5 cyclic AMP forming (EC 4.6.1.1), encoded by Lelliottia_amnigena_S47_bc47__testmultiplegenomes.RAST.CDS.4100.
- H2O + cAMP <=> AMP + H+ in the cytosol_0. Adenosine 3',5'-phosphate 5'-nucleotidohydrolase (EC 3.1.4.17, 3.1.4.53), encoded by Lelliottia_amnigena_S47_bc47__testmultiplegenomes.RAST.CDS.4689.
- H2O + 2 H+ + Urea => CO2 + 2 NH3 in the cytosol_0. Urea amidohydrolase (EC 3.5.1.5), encoded by (Lelliottia_amnigena_S47_bc47__testmultiplegenomes.RAST.CDS.4666 and Lelliottia_amnigena_S47_bc47__testmultiplegenomes.RAST.CDS.4665 and Lelliottia_amnigena_S47_bc47__testmultiplegenomes.RAST.CDS.4664 and Lelliottia_amnigena_S47_bc47__testmultiplegenomes.RAST.CDS.4670) or (Lelliottia_amnigena_S47_bc47__testmultiplegenomes.RAST.CDS.4669 and Lelliottia_amnigena_S47_bc47__testmultiplegenomes.RAST.CDS.4668 and Lelliottia_amnigena_S47_bc47__testmultiplegenomes.RAST.CDS.4667).
- H2O + 2',3'-Cyclic AMP => H+ + 3'-AMP in the cytosol_0. 2',3'-Cyclic AMP 3'-nucleotidohydrolase (EC 3.1.4.16), encoded by Lelliottia_amnigena_S47_bc47__testmultiplegenomes.RAST.CDS.3409.
- H2O + 2',3'-Cyclic GMP => H+ + Gp in the cytosol_0. 2',3'-Cyclic GMP 3'-nucleotidohydrolase (EC 3.1.4.16), encoded by Lelliottia_amnigena_S47_bc47__testmultiplegenomes.RAST.CDS.3409.
- H2O + GTP => Phosphate + GDP + H+ in the cytosol_0. GTP phosphohydrolase (vesicle-releasing) (EC 3.6.1.15, 3.6.1.5, 3.6.5.1), encoded by Lelliottia_amnigena_S47_bc47__testmultiplegenomes.RAST.CDS.3455.
- H2O + dAMP => Phosphate + Deoxyadenosine in the cytosol_0. 2'-Deoxyadenosine 5'-monophosphate phosphohydrolase (EC 3.1.3.5), encoded by (Lelliottia_amnigena_S47_bc47__testmultiplegenomes.RAST.CDS.2764 or Lelliottia_amnigena_S47_bc47__testmultiplegenomes.RAST.CDS.2318 or Lelliottia_amnigena_S47_bc47__testmultiplegenomes.RAST.CDS.2317 or Lelliottia_amnigena_S47_bc47__testmultiplegenomes.RAST.CDS.2319) or Lelliottia_amnigena_S47_bc47__testmultiplegenomes.RAST.CDS.5010 or (Lelliottia_amnigena_S47_bc47__testmultiplegenomes.RAST.CDS.4077 or Lelliottia_amnigena_S47_bc47__testmultiplegenomes.RAST.CDS.171 or Lelliottia_amnigena_S47_bc47__testmultiplegenomes.RAST.CDS.5010).
- H2O + H+ + Deoxyadenosine => NH3 + Deoxyinosine in the cytosol_0. Deoxyadenosine aminohydrolase (EC 3.5.4.4), encoded by Lelliottia_amnigena_S47_bc47__testmultiplegenomes.RAST.CDS.1781.
- H2O + GTP => PPi + 2 H+ + GMP in the cytosol_0. GTP diphosphohydrolase diphosphate forming (EC 3.6.1.19, 3.6.1.8), encoded by Lelliottia_amnigena_S47_bc47__testmultiplegenomes.RAST.CDS.4985.
- GDP + trdrd => H2O + dGDP + trdox in the cytosol_0. 2 Deoxyguanosine 5 diphosphate oxidized thioredoxin 2 oxidoreductase (EC 1.17.4.1), encoded by (Lelliottia_amnigena_S47_bc47__testmultiplegenomes.RAST.CDS.5076 and Lelliottia_amnigena_S47_bc47__testmultiplegenomes.RAST.CDS.5077 and Lelliottia_amnigena_S47_bc47__testmultiplegenomes.RAST.CDS.5078) or Lelliottia_amnigena_S47_bc47__testmultiplegenomes.RAST.CDS.357 or Lelliottia_amnigena_S47_bc47__testmultiplegenomes.RAST.CDS.358.
- ATP + CO2 + NH3 <=> ADP + 2 H+ + Carbamoylphosphate in the cytosol_0. ATP:carbamate phosphotransferase (EC 2.7.2.2), encoded by Lelliottia_amnigena_S47_bc47__testmultiplegenomes.RAST.CDS.3342.
- H2O + ATP => PPi + AMP + 2 H+ in the cytosol_0. ATP diphosphohydrolase diphosphate forming (EC 3.6.1.8), encoded by Lelliottia_amnigena_S47_bc47__testmultiplegenomes.RAST.CDS.4985 or Lelliottia_amnigena_S47_bc47__testmultiplegenomes.RAST.CDS.2291.
- H2O + 5-Hydroxyisourate => H+ + 5-Hydroxy-2-oxo-4-ureido-2,5-dihydro-1H-imidazole-5-carboxylate in the cytosol_0. 5-Hydroxyisourate amidohydrolase (EC 3.5.2.17), encoded by Lelliottia_amnigena_S47_bc47__testmultiplegenomes.RAST.CDS.3808.
- 5-Hydroxy-2-oxo-4-ureido-2,5-dihydro-1H-imidazole-5-carboxylate => CO2 + (R)-Allantoin in the cytosol_0. rxn04457, encoded by unknown gene.
- ATP + dIDP <=> ADP + dITP in the cytosol_0. ATP dIDP phosphotransferase (EC 2.7.4.6), encoded by Lelliottia_amnigena_S47_bc47__testmultiplegenomes.RAST.CDS.150.
- H2O + dITP => PPi + 2 H+ + dIMP in the cytosol_0. 2'-Deoxyinosine-5'-triphosphate pyrophosphohydrolase (EC 3.6.1.-, 3.6.1.19), encoded by Lelliottia_amnigena_S47_bc47__testmultiplegenomes.RAST.CDS.4825.
- ATP + trdrd => H2O + dATP + trdox in the cytosol_0. 2 Deoxyadenosine 5 triphosphate oxydized thioredoxin 2 oxidoreductase (EC 1.17.4.2), encoded by Lelliottia_amnigena_S47_bc47__testmultiplegenomes.RAST.CDS.3363.
- H2O + ITP => PPi + 2 H+ + IMP in the cytosol_0. Inosine 5'-triphosphate pyrophosphohydrolase (EC 3.6.1.-, 3.6.1.19, 3.6.1.8), encoded by Lelliottia_amnigena_S47_bc47__testmultiplegenomes.RAST.CDS.4825.
- ATP + IDP <=> ADP + ITP in the cytosol_0. ATP IDP phosphotransferase (EC 2.7.4.6), encoded by Lelliottia_amnigena_S47_bc47__testmultiplegenomes.RAST.CDS.150.
- H2O + ITP => Phosphate + H+ + IDP in the cytosol_0. ITP phosphohydrolase (EC 3.6.1.-, 3.6.1.15, 3.6.1.5), encoded by Lelliottia_amnigena_S47_bc47__testmultiplegenomes.RAST.CDS.3205.